Release of Hh-Np from the secreting cell

Organism: Mus musculus
Source: Reactome R-MMU-5362798

Inferred computationally, by protein orthology, from the curated human pathway; names of forms and residue numbers follow that pathway's proteins.

Part of: Hedgehog ligand biogenesis

Evidence (PubMed): 23719536, 21257310

Steps, following the curated links (steps without a link are placed after those that make their inputs):

Reaction 1: Hh-Np binds GPC5
GPI-GPC5 + CHOL-N-palmitoyl-L-cysteine Hh → Hh-Np:GPI-GPC5
Compartment: plasma membrane
Where:
  GPI-GPC5: with 2 x O-xylosyl-L-serine, glycosylphosphatidylinositolated residue
  CHOL-N-palmitoyl-L-cysteine Hh = any of CHOL-N-palmitoyl-L-cysteine-SHH(24-197) (Shh), CHOL-N-palmitoyl-L-cysteine-DHH(23-198) (Dhh), CHOL-N-palmitoyl-L-cysteine-IHH(28-202) (Ihh)
  CHOL-N-palmitoyl-L-cysteine-SHH(24-197) (Shh): with glycine cholesterol ester at 197, N-palmitoyl-L-cysteine at 24
  CHOL-N-palmitoyl-L-cysteine-DHH(23-198) (Dhh): with glycine cholesterol ester at 198, N-palmitoyl-L-cysteine at 23
  CHOL-N-palmitoyl-L-cysteine-IHH(28-202) (Ihh): with glycine cholesterol ester at 202, N-palmitoyl-L-cysteine at 28
  Hh-Np:GPI-GPC5 = complex of GPI-GPC5, CHOL-N-palmitoyl-L-cysteine Hh
Evidence (PubMed): 21339334, 18477453, 22467855, 17210683, 23719536, 21257310, 23867465
Follows, from another pathway: Hh-Np traffics to the plasma membrane (in Hedgehog ligand biogenesis)
Followed by: step 2

Reaction 2: NOTUM releases Hh-Np:GPC5 from the plasma membrane
Hh-Np:GPI-GPC5 [plasma membrane] → Hh-Np:GPC5 [extracellular region]
Enzyme or catalyst: NOTUM [extracellular region], C-type glycerophospholipase activity (EC 3.1.4.3)
Where:
  Hh-Np:GPC5 = complex of Hedgehog protein N product, Gpc5 {2 x O-xylosyl-L-serine}
  Hedgehog protein N product = any of CHOL-N-palmitoyl-L-cysteine-SHH(24-197) (Shh), CHOL-N-palmitoyl-L-cysteine-DHH(23-198) (Dhh), CHOL-N-palmitoyl-L-cysteine-IHH(28-202) (Ihh)
Evidence (PubMed): 17967162, 15647319, 12015973, 15963974, 20412775, 17609110

Reaction 3: Hh-Np binds SCUBE2 in the extracellular region to promote long-range signalling
Hh-Np:DISP2 [plasma membrane] + SCUBE2 [extracellular region] → DISP2 [plasma membrane] + Hh-Np:SCUBE2 [extracellular region]
Where:
  Hh-Np:DISP2 = complex of DISP2, CHOL-N-palmitoyl-L-cysteine Hh
  Hh-Np:SCUBE2 = complex of Hedgehog protein N product, SCUBE2
Evidence (PubMed): 22902404, 22609552, 22677548

Genes (7): Dhh, Disp2, Gpc5, Ihh, Notum, Scube2, Shh